Organism: Hordeum vulgare
Source: MapMan bin assignment (PLAZA 5.0)

Genes assigned to this bin (1):
- Horvu_MOREX_4H01G533000

MapMan bin: Chromatin organisation > nucleosome remodeling > ALC1 chromatin remodeling complex > ATPase component ALC1
Identifier: 12.4.5.1
Parent bin: Chromatin organisation > nucleosome remodeling > ALC1 chromatin remodeling complex
